A KEGG organism pathway
Organism: Xenorhabdus budapestensis (Prokaryotes > Bacteria > Enterobacteria > Xenorhabdus)
Derived from the reference map by orthology, which does not show that the pathway is active here.

Genes
* HGO23_00245: 16S ribosomal RNA [K01977]
* HGO23_01670: 16S ribosomal RNA [K01977]
* HGO23_03890: 16S ribosomal RNA [K01977]
* HGO23_13950: 16S ribosomal RNA [K01977]
* HGO23_16510: 16S ribosomal RNA [K01977]
* HGO23_18390: 16S ribosomal RNA [K01977]
* HGO23_18690: 16S ribosomal RNA [K01977]
* HGO23_00255: 23S ribosomal RNA [K01980]
* HGO23_01680: 23S ribosomal RNA [K01980]
* HGO23_03905: 23S ribosomal RNA [K01980]
* HGO23_13935: 23S ribosomal RNA [K01980]
* HGO23_16495: 23S ribosomal RNA [K01980]
* HGO23_18380: 23S ribosomal RNA [K01980]
* HGO23_18680: 23S ribosomal RNA [K01980]
* rrf (HGO23_00260): 5S ribosomal RNA [K01985]
* rrf (HGO23_01685): 5S ribosomal RNA [K01985]
* rrf (HGO23_03910): 5S ribosomal RNA [K01985]
* rrf (HGO23_13930): 5S ribosomal RNA [K01985]
* rrf (HGO23_16490): 5S ribosomal RNA [K01985]
* rrf (HGO23_18375): 5S ribosomal RNA [K01985]
* rrf (HGO23_18665): 5S ribosomal RNA [K01985]
* rrf (HGO23_18675): 5S ribosomal RNA [K01985]
* rpsA (HGO23_12365): 30S ribosomal protein S1 [K02945]
* rpsB (HGO23_16680): 30S ribosomal protein S2 [K02967]
* rpsC (HGO23_18575): 30S ribosomal protein S3 [K02982]
* rpsD (HGO23_18485): 30S ribosomal protein S4 [K02986]
* rpsE (HGO23_18520): 30S ribosomal protein S5 [K02988]
* rpsF (HGO23_17890): 30S ribosomal protein S6 [K02990]
* rpsG (HGO23_01460): 30S ribosomal protein S7 [K02992]
* rpsH (HGO23_18535): 30S ribosomal protein S8 [K02994]
* rpsI (HGO23_02095): 30S ribosomal protein S9 [K02996]
* rpsJ (HGO23_18610): 30S ribosomal protein S10 [K02946]
* rpsK (HGO23_18490): 30S ribosomal protein S11 [K02948]
* rpsL (HGO23_01455): 30S ribosomal protein S12 [K02950]
* rpsM (HGO23_18495): 30S ribosomal protein S13 [K02952]
* rpsN (HGO23_18540): 30S ribosomal protein S14 [K02954]
* rpsO (HGO23_17690): 30S ribosomal protein S15 [K02956]
* rpsP (HGO23_14020): 30S ribosomal protein S16 [K02959]
* rpsQ (HGO23_18560): 30S ribosomal protein S17 [K02961]
* rpsR (HGO23_17880): 30S ribosomal protein S18 [K02963]
* rpsS (HGO23_18585): 30S ribosomal protein S19 [K02965]
* rpsT (HGO23_03365): 30S ribosomal protein S20 [K02968]
* rpsU (HGO23_02435): 30S ribosomal protein S21 [K02970]
* rplA (HGO23_01490): 50S ribosomal protein L1 [K02863]
* rplB (HGO23_18590): 50S ribosomal protein L2 [K02886]
* rplC (HGO23_18605): 50S ribosomal protein L3 [K02906]
* rplD (HGO23_18600): 50S ribosomal protein L4 [K02926]
* rplE (HGO23_18545): 50S ribosomal protein L5 [K02931]
* rplF (HGO23_18530): 50S ribosomal protein L6 [K02933]
* rplI (HGO23_17875): 50S ribosomal protein L9 [K02939]
* rplJ (HGO23_01495): 50S ribosomal protein L10 [K02864]
* rplK (HGO23_01485): 50S ribosomal protein L11 [K02867]
* rplL (HGO23_01500): 50S ribosomal protein L7/L12 [K02935]
* rplM (HGO23_02090): 50S ribosomal protein L13 [K02871]
* rplN (HGO23_18555): 50S ribosomal protein L14 [K02874]
* rplO (HGO23_18510): 50S ribosomal protein L15 [K02876]
* rplP (HGO23_18570): 50S ribosomal protein L16 [K02878]
* rplQ (HGO23_18475): 50S ribosomal protein L17 [K02879]
* rplR (HGO23_18525): 50S ribosomal protein L18 [K02881]
* rplS (HGO23_14005): 50S ribosomal protein L19 [K02884]
* rplT (HGO23_08960): 50S ribosomal protein L20 [K02887]
* rplU (HGO23_17780): 50S ribosomal protein L21 [K02888]
* rplV (HGO23_18580): 50S ribosomal protein L22 [K02890]
* rplW (HGO23_18595): 50S ribosomal protein L23 [K02892]
* rplX (HGO23_18550): 50S ribosomal protein L24 [K02895]
* rplY (HGO23_08160): 50S ribosomal protein L25 [K02897]
* rpmA (HGO23_17775): 50S ribosomal protein L27 [K02899]
* rpmB (HGO23_19170): 50S ribosomal protein L28 [K02902]
* rpmC (HGO23_18565): 50S ribosomal protein L29 [K02904]
* rpmD (HGO23_18515): 50S ribosomal protein L30 [K02907]
* rpmE (HGO23_18790): 50S ribosomal protein L31 [K02909]
* rpmF (HGO23_08325): 50S ribosomal protein L32 [K02911]
* rpmG (HGO23_19165): 50S ribosomal protein L33 [K02913]
* rpmH (HGO23_19480): 50S ribosomal protein L34 [K02914]
* rpmI (HGO23_08955): 50S ribosomal protein L35 [K02916]
* rpmJ (HGO23_18500): 50S ribosomal protein L36 [K02919]

The pathway described above: Ribosome - Xenorhabdus budapestensis
KEGG pathway xbu03010
Class: Genetic Information Processing > Translation
